Pathway: Glucagon signaling pathway - Pteropus vampyrus (large flying fox)
KEGG pathway pvp04922
Organism: Pteropus vampyrus (large flying fox) (Eukaryotes > Animals > Mammals > Chiroptera)
Projected from a reference pathway through KEGG orthologs, so not all of it need apply to this organism.
Class: Organismal Systems > Endocrine system

Glucagon is conventionally regarded as a counterregulatory hormone for insulin and plays a critical anti-hypoglycemic role by maintaining glucose homeostasis in both animals and humans. To increase blood glucose, glucagon promotes hepatic glucose output by increasing glycogenolysis and gluconeogenesis and by decreasing glycogenesis and glycolysis in a concerted fashion via multiple mechanisms. Glucagon also stimulates hepatic mitochondrial beta-oxidation to supply energy for glucose production. Glucagon performs its main effect via activation of adenylate cyclase. The adenylate-cyclase-derived cAMP activates protein kinase A (PKA), which then phosphorylates downstream targets, such as cAMP response element binding protein (CREB) and the bifunctional enzyme 6-phosphofructo-2-kinase/ fructose-2,6-bisphosphatase (one of the isoforms being PFK/FBPase 1, encoded by PFKFB1).

## Interactions and regulation (reference wiring, genes placed by orthology)
Key: -> activation, -| inhibition, => induced expression, =| repressed expression, --- binding, -+- dissociation, ..> indirect effect, -/- lost interaction, ... state change.
AKT3/AKT1/105300159 [AKT] -> PDE3B
PDE3B -| 3',5'-Cyclic AMP
3',5'-Cyclic AMP -> PRKACB/PRKACA
PRKACB/PRKACA -> CREB1 group (CREB1, ATF2, ATF4, CREB3L1, CREB3L2, CREB3L4, CREB3, CREB3L3, 105293217 [CREB5]); ITPR1/ITPR2/ITPR3; PFKFB1; the complex of PHKA2 group (PHKA2, PHKB, PHKA1, PHKG1, PHKG2) + CALM1 group (CALM1, CALM2, CALM3, CALML6, CALML4, 105299180 [CALM]) (phosphorylation)
PRKACB/PRKACA -| SIK2; GYS1/GYS2; PKM (phosphorylation)
PRKACB/PRKACA -> PPP4R3B/PPP4R3A/PPP4C; PRKAA2 group (PRKAA2, PRKAA1, PRKAB1, PRKAB2, PRKAG3, PRKAG1, PRKAG2) (indirect effect)
CREB1 group ... CREB1 group
PPP4R3B/PPP4R3A/PPP4C -| CRTC2 (dephosphorylation)
CRTC2 ... CRTC2
SIK2 -| CRTC2 (phosphorylation)
PRKAA2 group -| ACACA/ACACB (phosphorylation)
the complex of PHKA2 group + CALM1 group -> PYGM/PYGB/PYGL (phosphorylation)
the complex of CREB1 group + CRTC2 + EP300/CREBBP => PPARGC1A; SIK1; G6PC2/G6PC3/G6PC1; PCK1/PCK2; CPT1A/CPT1B/105301787 [CPT1C]
PPARGC1A ... PPARGC1A
SIK1 -| CRTC2 (phosphorylation)
GCG -> GCGR
GCGR -> 105296083 [GNAS]; 105302452 [GNAQ]
105302452 [GNAQ] -> PLCB2 group (PLCB2, PLCB3, PLCB4, PLCB1)
PLCB2 group -> D-myo-Inositol 1,4,5-trisphosphate
D-myo-Inositol 1,4,5-trisphosphate -> ITPR1/ITPR2/ITPR3
105296083 [GNAS] -> ADCY2
ADCY2 -> 3',5'-Cyclic AMP
Calcium cation -> CAMK2G group (CAMK2G, CAMK2A, CAMK2D, CAMK2B); PPP3CB group (PPP3CB, PPP3CA, PPP3CC, PPP3R1, PPP3R2)
PPP3CB group -> CRTC2 (dephosphorylation)
CAMK2G group -> FOXO1 (phosphorylation, indirect effect)
FOXO1 ... FOXO1
the complex of PPARGC1A + PPARA => G6PC2/G6PC3/G6PC1; PCK1/PCK2; CPT1A/CPT1B/105301787 [CPT1C]
the complex of PPARGC1A + FOXO1 => G6PC2/G6PC3/G6PC1; PCK1/PCK2; CPT1A/CPT1B/105301787 [CPT1C]
Malonyl-CoA -| CPT1A/CPT1B/105301787 [CPT1C]
PRMT1 -> FOXO1
beta-D-Fructose 2,6-bisphosphate -> PFKM/PFKP/PFKL
beta-D-Fructose 2,6-bisphosphate -| FBP1/FBP2

## Genes
PLCB2 (105288781): 1-phosphatidylinositol 4,5-bisphosphate phosphodiesterase beta-2 [K05858; EC 3.1.4.11]
PPP3CB (105288852): serine/threonine-protein phosphatase 2B catalytic subunit beta isoform isoform X1 [K04348; EC 3.1.3.16]
CAMK2G (105288866): calcium/calmodulin-dependent protein kinase type II subunit gamma isoform X2 [K04515; EC 2.7.11.17]
PRKACB (105289063): cAMP-dependent protein kinase catalytic subunit beta isoform X1 [K04345; EC 2.7.11.11]
PRKAB1 (105289266): 5'-AMP-activated protein kinase subunit beta-1 [K07199]
PDHA2 (105289542): pyruvate dehydrogenase E1 component subunit alpha, testis-specific form, mitochondrial isoform X1 [K00161; EC 1.2.4.1]
CREB3L1 (105290070): cyclic AMP-responsive element-binding protein 3-like protein 1 isoform X1 [K09048]
CALM1 (105290127): calmodulin-1 [K02183]
ATF2 (105290195): cyclic AMP-dependent transcription factor ATF-2 [K04450]
G6PC2 (105290741): glucose-6-phosphatase 2 isoform X1 [K01084; EC 3.1.3.9]
GCG (105291023): glucagon isoform X1 [K05259]
PRKAG3 (105291053): 5'-AMP-activated protein kinase subunit gamma-3 isoform X2 [K07200]
CREB3L2 (105291624): cyclic AMP-responsive element-binding protein 3-like protein 2 [K09048]
CALM2 (105292913): calmodulin-2 isoform X1 [K02183]
PPP3CA (105293031): serine/threonine-protein phosphatase 2B catalytic subunit alpha isoform isoform X1 [K04348; EC 3.1.3.16]
105293217: cyclic AMP-responsive element-binding protein 5 [K09047]
105293843: L-lactate dehydrogenase A-like 6B [K00016; EC 1.1.1.27]
PHKA2 (105294024): phosphorylase b kinase regulatory subunit alpha, liver isoform isoform X1 [K07190]
PDHA1 (105294027): pyruvate dehydrogenase E1 component subunit alpha, somatic form, mitochondrial [K00161; EC 1.2.4.1]
ITPR2 (105294112): inositol 1,4,5-trisphosphate receptor type 2 [K04959]
PPP4R3B (105294651): serine/threonine-protein phosphatase 4 regulatory subunit 3B isoform X1 [K17491]
ITPR1 (105295171): inositol 1,4,5-trisphosphate receptor type 1 [K04958]
PPARGC1A (105295511): peroxisome proliferator-activated receptor gamma coactivator 1-alpha isoform X1 [K07202]
SIK2 (105295646): serine/threonine-protein kinase SIK2 isoform X1 [K16311; EC 2.7.11.1]
PPP3R1 (105295781): calcineurin subunit B type 1 [K06268]
105296083: neuroendocrine secretory protein 55-like [K04632]
PPP3R2 (105296266): calcineurin subunit B type 2 [K06268]
CRTC2 (105296392): CREB-regulated transcription coactivator 2 [K16333]
CREB3L4 (105296460): cyclic AMP-responsive element-binding protein 3-like protein 4 [K09048]
PPP3CC (105296533): serine/threonine-protein phosphatase 2B catalytic subunit gamma isoform isoform X1 [K04348; EC 3.1.3.16]
PHKG1 (105296734): phosphorylase b kinase gamma catalytic chain, skeletal muscle/heart isoform isoform X2 [K00871; EC 2.7.11.19]
CALM3 (105297322): calmodulin-3 [K02183]
PFKM (105297506): ATP-dependent 6-phosphofructokinase, muscle type isoform X1 [K00850; EC 2.7.1.11]
PRKAG1 (105297531): 5'-AMP-activated protein kinase subunit gamma-1 isoform X3 [K07200]
PRKAB2 (105297801): 5'-AMP-activated protein kinase subunit beta-2 [K07199]
PLCB3 (105297846): 1-phosphatidylinositol 4,5-bisphosphate phosphodiesterase beta-3 [K05858; EC 3.1.4.11]
PYGM (105297994): glycogen phosphorylase, muscle form [K00688; EC 2.4.1.1]
EP300 (105298051): histone acetyltransferase p300 isoform X1 [K04498; EC 2.3.1.48]
ATF4 (105298070): cyclic AMP-dependent transcription factor ATF-4 [K04374]
CREB1 (105298404): cyclic AMP-responsive element-binding protein 1 isoform X1 [K05870]
AKT3 (105298702): RAC-gamma serine/threonine-protein kinase isoform X1 [K04456; EC 2.7.11.1]
PLCB4 (105298737): 1-phosphatidylinositol 4,5-bisphosphate phosphodiesterase beta-4 isoform X1 [K05858; EC 3.1.4.11]
PCK1 (105298776): phosphoenolpyruvate carboxykinase, cytosolic [GTP] [K01596; EC 4.1.1.32]
FOXO1 (105298901): forkhead box protein O1 [K07201]
PRKAA2 (105298997): 5'-AMP-activated protein kinase catalytic subunit alpha-2 isoform X1 [K07198; EC 2.7.11.31]
PRKAA1 (105299096): 5'-AMP-activated protein kinase catalytic subunit alpha-1 [K07198; EC 2.7.11.31]
105299180: calmodulin [K02183]
PFKP (105299190): ATP-dependent 6-phosphofructokinase, platelet type [K00850; EC 2.7.1.11]
CAMK2A (105299441): calcium/calmodulin-dependent protein kinase type II subunit alpha [K04515; EC 2.7.11.17]
PLCB1 (105299444): 1-phosphatidylinositol 4,5-bisphosphate phosphodiesterase beta-1 [K05858; EC 3.1.4.11]
ADCY2 (105299581): adenylate cyclase type 2 [K08042; EC 4.6.1.1]
PDHB (105299839): pyruvate dehydrogenase E1 component subunit beta, mitochondrial [K00162; EC 1.2.4.1]
105300159: RAC-beta serine/threonine-protein kinase isoform X2 [K04456; EC 2.7.11.1]
PPP4R3A (105300782): serine/threonine-protein phosphatase 4 regulatory subunit 3A isoform X1 [K17491]
ITPR3 (105301042): inositol 1,4,5-trisphosphate receptor type 3 [K04960]
GCGR (105301171): glucagon receptor [K04583]
PHKB (105301201): phosphorylase b kinase regulatory subunit beta [K07190]
PGAM1 (105301375): phosphoglycerate mutase 1 [K01834; EC 5.4.2.11]
PDE3B (105301483): cGMP-inhibited 3',5'-cyclic phosphodiesterase B [K13296; EC 3.1.4.17]
SIRT1 (105301705): NAD-dependent protein deacetylase sirtuin-1 isoform X1 [K11411; EC 2.3.1.286]
PRMT1 (105301732): protein arginine N-methyltransferase 1 isoform X1 [K11434; EC 2.1.1.319]
GYS1 (105301759): glycogen [starch] synthase, muscle [K00693; EC 2.4.1.11]
105301787: carnitine O-palmitoyltransferase 1, brain isoform [K19524; EC 2.3.1.21]
PPARA (105302046): peroxisome proliferator-activated receptor alpha isoform X1 [K07294]
105302452: guanine nucleotide-binding protein G(q) subunit alpha [K04634]
PKM (105302589): pyruvate kinase PKM isoform X1 [K00873; EC 2.7.1.40]
CAMK2D (105302767): calcium/calmodulin-dependent protein kinase type II subunit delta [K04515; EC 2.7.11.17]
PFKL (105303034): LOW QUALITY PROTEIN: ATP-dependent 6-phosphofructokinase, liver type [K00850; EC 2.7.1.11]
CREBBP (105303098): CREB-binding protein [K04498; EC 2.3.1.48]
G6PC3 (105303498): glucose-6-phosphatase 3 isoform X1 [K01084; EC 3.1.3.9]
CALML6 (105303606): calmodulin-like protein 6 [K02183]
PRKAG2 (105303778): 5'-AMP-activated protein kinase subunit gamma-2 isoform X1 [K07200]
AKT1 (105303899): RAC-alpha serine/threonine-protein kinase [K04456; EC 2.7.11.1]
LDHA (105303903): L-lactate dehydrogenase A chain isoform X1 [K00016; EC 1.1.1.27]
105303904: L-lactate dehydrogenase C chain [K00016; EC 1.1.1.27]
ACACB (105303961): acetyl-CoA carboxylase 2 [K01946; EC 6.4.1.2, 6.3.4.14, 2.1.3.15]
SLC2A1 (105304017): solute carrier family 2, facilitated glucose transporter member 1 isoform X1 [K07299]
PYGB (105304070): glycogen phosphorylase, brain form isoform X1 [K00688; EC 2.4.1.1]
PHKG2 (105304523): phosphorylase b kinase gamma catalytic chain, liver/testis isoform isoform X1 [K00871; EC 2.7.11.19]
PPP4C (105304562): serine/threonine-protein phosphatase 4 catalytic subunit isoform X1 [K15423; EC 3.1.3.16]
ACACA (105304993): acetyl-CoA carboxylase 1 isoform X3 [K11262; EC 6.4.1.2, 6.3.4.14, 2.1.3.15]
SIK1 (105305390): serine/threonine-protein kinase SIK1 [K19008; EC 2.7.11.1]
SLC2A2 (105305684): solute carrier family 2, facilitated glucose transporter member 2 isoform X1 [K07593]
G6PC1 (105306265): glucose-6-phosphatase isoform X1 [K01084; EC 3.1.3.9]
CREB3 (105306466): cyclic AMP-responsive element-binding protein 3 isoform X1 [K09048]
LDHB (105306536): L-lactate dehydrogenase B chain [K00016; EC 1.1.1.27]
GYS2 (105306545): glycogen [starch] synthase, liver [K00693; EC 2.4.1.11]
CREB3L3 (105306745): cyclic AMP-responsive element-binding protein 3-like protein 3 [K09048]
FBP1 (105306919): fructose-1,6-bisphosphatase 1 [K03841; EC 3.1.3.11]
FBP2 (105306920): fructose-1,6-bisphosphatase isozyme 2 [K03841; EC 3.1.3.11]
PHKA1 (105307759): phosphorylase b kinase regulatory subunit alpha, skeletal muscle isoform isoform X1 [K07190]
PFKFB1 (105307789): 6-phosphofructo-2-kinase/fructose-2, 6-bisphosphatase 1 isoform X1 [K19028; EC 2.7.1.105, 3.1.3.46]
CPT1B (105308270): carnitine O-palmitoyltransferase 1, muscle isoform isoform X1 [K19523; EC 2.3.1.21]
PRKACA (105308501): cAMP-dependent protein kinase catalytic subunit alpha [K04345; EC 2.7.11.11]
PGAM2 (105308743): phosphoglycerate mutase 2 [K01834; EC 5.4.2.11]
GCK (105308746): glucokinase [K12407; EC 2.7.1.2]
CAMK2B (105308762): calcium/calmodulin-dependent protein kinase type II subunit beta [K04515; EC 2.7.11.17]
CPT1A (105308785): carnitine O-palmitoyltransferase 1, liver isoform [K08765; EC 2.3.1.21]
CALML4 (105309689): LOW QUALITY PROTEIN: calmodulin-like protein 4 [K02183]
PYGL (105310228): glycogen phosphorylase, liver form [K00688; EC 2.4.1.1]
PCK2 (105310334): phosphoenolpyruvate carboxykinase [GTP], mitochondrial isoform X1 [K01596; EC 4.1.1.32]

## Compounds on the reference map, across all species
Pyruvate; Acetyl-CoA; 2-Oxoglutarate; D-Glucose; Oxaloacetate; Acyl-CoA; Succinate; Phosphoenolpyruvate; Calcium cation; Malonyl-CoA; D-Fructose 6-phosphate; D-Glucose 1-phosphate; Fumarate; (S)-Malate; Citrate; Glycogen; (S)-Lactate; 3-Phospho-D-glycerate; Isocitrate; D-Fructose 1,6-bisphosphate; 3',5'-Cyclic AMP; 2-Phospho-D-glycerate; beta-D-Fructose 2,6-bisphosphate; alpha-D-Glucose 6-phosphate; beta-D-Glucose 6-phosphate; D-myo-Inositol 1,4,5-trisphosphate

## Related pathways
Glycolysis / Gluconeogenesis; Citrate cycle (TCA cycle); Fatty acid biosynthesis; Oxidative phosphorylation; Calcium signaling pathway; cAMP signaling pathway; FoxO signaling pathway; Insulin signaling pathway
